Organism: Saccharomyces cerevisiae S288C
Source: YeastCyc 27.5
This pathway was predicted computationally in this organism.

Reactions in order:
1. S-adenosyl-L-methionine + a phosphatidylethanolamine => a phosphatidyl-N-methylethanolamine + S-adenosyl-L-homocysteine + H+ (EC 2.1.1.17)
   enzyme: phosphatidylethanolamine N-methyltransferase, encoded by CHO2 (YGR157W); inhibited by cholate, S-adenosyl-L-homocysteine, p-chloromercuriphenylsulfonate, Triton X-100, Hg2+, octyl β-D-glucopyranoside; Km S-adenosyl-L-methionine 110 µM, a phosphatidylethanolamine 57 µM; evidence: experimental, PMID 2684666, 3066687, 15258140, 2445736, 2198947. Note: Enzyme activity was assayed in microsomal preparations of an OPI3 null mutant. S-adenosyl-L-homocysteine was a competitive inhibitor with respect to S-adenosyl-L-methionine and a noncompetitive inhibitor with respect to phospholipid substrate [PMID 2198947].
2. S-adenosyl-L-methionine + a phosphatidyl-N-methylethanolamine => a phosphatidyl-N-dimethylethanolamine + H+ + S-adenosyl-L-homocysteine (EC 2.1.1.71)
   enzyme: phosphatidyl-N-methylethanolamine N-methyltransferase, encoded by OPI3 (YJR073C); cofactors: Ca2+, Mg2+; inhibited by Triton X-100, Hg2+, S-adenosyl-L-homocysteine, octyl β-D-glucopyranoside, cholate, p-chloromercuriphenylsulfonate; Km S-adenosyl-L-methionine 54 µM, a phosphatidyl-N-methylethanolamine 380 µM; evidence: experimental, PMID 2670666, 2684666, 15258140, 2445736, 2198947. Note: Enzyme activity was assayed in microsomal preparations of a CHO2 null mutant. Mn2+ or Co2+ did not serve as cofactors. S-adenosyl-L-homocysteine was a competitive inhibitor with respect to S-adenosyl-L-methionine and a noncompetitive inhibitor with respect to phospholipid substrate [PMID 2198947].
3. S-adenosyl-L-methionine + a phosphatidyl-N-dimethylethanolamine => a phosphatidylcholine + S-adenosyl-L-homocysteine + H+ (EC 2.1.1.71)
   enzyme: phosphatidyl-N-dimethylethanolamine N-methyltransferase, encoded by OPI3 (YJR073C); Km S-adenosyl-L-methionine 59 µM, a phosphatidyl-N-dimethylethanolamine 180 µM; evidence: experimental, PMID 2670666, 2684666, 15258140, 2445736, 2198947. Note: Enzyme activity was assayed in microsomal preparations of a CHO2 null mutant [PMID 2198947].

Genes (2): CHO2, OPI3

The pathway described above is: phosphatidylcholine biosynthesis V

Identifier: PWY-6825
Pathway class: Phosphatidylcholine Biosynthesis
Linked pathways: a phosphatidylethanolamine -> phosphatidylserine and phosphatidylethanolamine biosynthesis I
Evidence: computational
